# Bacterial chemotaxis - Alteromonas naphthalenivorans
KEGG pathway alt02030
Organism: Alteromonas naphthalenivorans (Prokaryotes > Bacteria > other Gammaproteobacteria > Alteromonas)
Genes are placed on KEGG's reference pathway by orthology. The organism may not use every step.
Class: Cellular Processes > Cell motility

Interactions and regulation (reference wiring, genes placed by orthology)
  ambt_13190 [cheA]/ambt_16745 [cheA] activates ambt_13200 [cheY]/ambt_12195 [cheY]/ambt_16750 [cheY], ambt_13185 [cheB]/ambt_16720 [cheB]/ambt_15285 [cheBR] and ambt_03730 [cheV]/ambt_13520 [cheV] by phosphorylation.
  ambt_13185 [cheB]/ambt_16720 [cheB]/ambt_15285 [cheBR] activates and inhibits ambt_05490 [mcp] group (ambt_05490 [mcp], ambt_18115 [mcp], ambt_18160 [mcp], ambt_09165 [mcp], ambt_14815 [mcp], ambt_16460 [mcp], ambt_15020 [mcp], ambt_15150 [mcp], ambt_16735 [mcp], ambt_16755 [mcp], ambt_15465 [mcp], ambt_14260 [mcp], ambt_19215 [mcp], ambt_04015 [mcp]) and ambt_20000 [aer] by demethylation.
  ambt_20000 [aer] activates the complex of ambt_13170 [cheW]/ambt_13175 [cheW]/ambt_16740 [cheW] + ambt_13190 [cheA]/ambt_16745 [cheA].
  ambt_05490 [mcp] group activates the complex of ambt_13170 [cheW]/ambt_13175 [cheW]/ambt_16740 [cheW] + ambt_13190 [cheA]/ambt_16745 [cheA].
  ambt_13200 [cheY]/ambt_12195 [cheY]/ambt_16750 [cheY] acts indirectly on the complex of ambt_13250 [fliN] + fliM + fliG.
  ambt_13200 [cheY]/ambt_12195 [cheY]/ambt_16750 [cheY] dissociates from ambt_00845 [cheC].
  ambt_00845 [cheC] binds ambt_16725 [cheD].
  ambt_16725 [cheD] activates ambt_05490 [mcp] group and ambt_20000 [aer].
  The complex of ambt_13250 [fliN] + fliM + fliG acts indirectly on the complex of ambt_04405 [motA] + motB.
  ambt_13515 [cheR]/ambt_16730 [cheR]/ambt_15285 [cheBR] activates and inhibits ambt_05490 [mcp] group and ambt_20000 [aer] by methylation.
  ambt_13195 [cheZ] inhibits ambt_13200 [cheY]/ambt_12195 [cheY]/ambt_16750 [cheY] by dephosphorylation.
  ambt_19920 [cheX] inhibits ambt_13200 [cheY]/ambt_12195 [cheY]/ambt_16750 [cheY] by dephosphorylation.
  ambt_13250 [fliN] inhibits ambt_13200 [cheY]/ambt_12195 [cheY]/ambt_16750 [cheY] by dephosphorylation.

Genes
  ambt_05490: methyl-accepting chemotaxis protein [K03406]
  ambt_18115: methyl-accepting chemotaxis sensory transducer [K03406]
  ambt_18160: putative methyl-accepting chemotaxis protein [K03406]
  ambt_09165: methyl-accepting chemotaxis protein [K03406]
  ambt_14815: methyl-accepting chemotaxis protein [K03406]
  ambt_16460: methyl-accepting chemotaxis protein [K03406]
  ambt_15020: methyl-accepting chemotaxis protein [K03406]
  ambt_15150: putative chemotaxis transducer [K03406]
  ambt_16735: Pas/Pac sensor containing methyl-accepting chemotaxis sensory transducer [K03406]
  ambt_16755: methyl-accepting chemotaxis protein [K03406]
  ambt_15465: putative chemotaxis sensory protein [K03406]
  ambt_14260: Pas/Pac sensor containing methyl-accepting chemotaxis sensory transducer [K03406]
  ambt_19215: methyl-accepting chemotaxis sensory transducer [K03406]
  ambt_04015: methyl-accepting chemotaxis protein [K03406]
  ambt_20000: methyl-accepting chemotaxis protein [K03776]
  ambt_13190: chemotaxis protein cheA [K03407; EC 2.7.13.3]
  ambt_16745: putative two-component sensor (CheA) [K03407; EC 2.7.13.3]
  ambt_13170: chemotaxis protein CheW [K03408]
  ambt_13175: CheW protein [K03408]
  ambt_16740: CheW protein [K03408]
  ambt_13200: chemotaxis protein CheY [K03413]
  ambt_12195: chemotaxis protein CheY/response regulator receiver domain-containing protein [K03413]
  ambt_16750: chemotaxis protein CheY [K03413]
  ambt_00845: chemotaxis protein CheC [K03410]
  ambt_13195: chemotaxis protein cheZ [K03414]
  ambt_19920: CheC-like protein [K03409]
  ambt_13185: chemotaxis-specific methylesterase [K03412; EC 3.1.1.61, 3.5.1.44]
  ambt_16720: chemotaxis-specific methylesterase [K03412; EC 3.1.1.61, 3.5.1.44]
  ambt_15285: hypothetical protein [K13924; EC 2.1.1.80, 3.1.1.61]
  ambt_03730: chemotaxis protein CheV [K03415]
  ambt_13520: response regulator receiver modulated CheW protein [K03415]
  ambt_16725: CheD [K03411; EC 3.5.1.44]
  ambt_13515: chemotaxis protein methyltransferase CheR [K00575; EC 2.1.1.80]
  ambt_16730: protein-glutamate O-methyltransferase [K00575; EC 2.1.1.80]
  fliG (ambt_13285): flagellar motor switch protein G [K02410]
  fliM (ambt_13255): flagellar motor switch protein FliM [K02416]
  ambt_13250: flagellar motor switch protein [K02417]
  ambt_04405: flagellar motor protein PomA [K02556]
  motB (ambt_04410): flagellar motor protein MotB [K02557]
